AGORA2 Corynebacterium coyleae UMB0147 16933 8 1 1: Butanoate metabolism
Organism: Corynebacterium coyleae UMB0147 16933 8 1 1
5 reactions and 4 genes.

- (S)-2-Acetolactate + H+ => (R)-Acetoin + CO2 in the cytosol. acetolactate decarboxylase (EC 4.1.1.5), encoded by CYJ45_RS05165. MetaNetX MNXR79588.
- R R 2 3 Butanediol + NAD+ <=> (R)-Acetoin + H+ + NADH in the cytosol. R R butanediol dehydrogenase (EC 1.1.1.4), encoded by CYJ45_RS08030. MetaNetX MNXR79587.
- Acetoacetyl-CoA + H+ + NADPH => (S)-3-hydroxybutanoyl-CoA(4-) + NADP+ in the cytosol. acetoacetyl-CoA reductase reversible, encoded by CYJ45_RS03840.
- (S,S)-2,3-Butanediol + NAD+ <=> (S)-Acetoin + H+ + NADH in the cytosol. (S,S)-Butane-2,3-diol:NAD+ oxidoreductase (EC 1.1.1.76), encoded by CYJ45_RS08030. MetaNetX MNXR7182.
- H2O + NAD+ + Succinic semialdehyde <=> 2 H+ + NADH + Succinate in the cytosol. succinate-semialdehyde dehydrogenase (NAD), reversible (EC 1.2.1.16, 1.2.1.24), encoded by CYJ45_RS06250. MetaNetX MNXR4909.

Genes: CYJ45_RS05165, CYJ45_RS08030, CYJ45_RS03840, CYJ45_RS06250